Organism: Microbacterium mangrovi. Proteins placed by automatic annotation (unreviewed entries).

Sub-pathway: CDP-diacylglycerol from sn-glycerol 3-phosphate
Step 3 of 3: phosphatidate cytidylyltransferase (EC 2.7.7.41). Genes: LK09_12275 (A0A0B2A742)
  a 1,2-diacyl-sn-glycero-3-phosphate + CTP + H(+) = a CDP-1,2-diacyl-sn-glycerol + diphosphate [RHEA:16229]

Pathway: CDP-diacylglycerol biosynthesis (phospholipid metabolism) in Microbacterium mangrovi.
